Multi-process regulation > Programmed Cell Death (PCD) system > CPR5-CKI signalling pathway > cyclin-dependent kinase inhibitor (SIM)
Brassica rapa, MapMan bin assignment (PLAZA 5.0)

Identifier: 27.2.9.2
Parent bin: Multi-process regulation > Programmed Cell Death (PCD) system > CPR5-CKI signalling pathway

Genes assigned to this bin (6):
BraA02t04814Z BraA01t04245Z BraA03t12826Z BraA05t22656Z BraA10t45208Z BraA03t09545Z
